GMP biosynthesis in Blautia segnis

Class: Purine metabolism. Proteins placed by automatic annotation (unreviewed entries).

Sub-pathway: GMP from XMP (L-Gln route)
Step 1 of 1: GMP synthase (glutamine-hydrolyzing) (EC 6.3.5.2). Genes: guaA (H8S54_12755, A0A8I0DSP7)
  XMP + L-glutamine + ATP + H2O = GMP + L-glutamate + AMP + diphosphate + 2 H(+) [RHEA:11680]
